Cytoskeleton organisation > microtubular network > microtubule Tubulin heterodimer formation > gamma-Tubulin Ring Complex (gamma-TuRC) > component GCP4
Saccharum spontaneum, MapMan bin assignment (PLAZA 5.0)

Identifier: 20.1.2.1.4
Parent bin: Cytoskeleton organisation > microtubular network > microtubule Tubulin heterodimer formation > gamma-Tubulin Ring Complex (gamma-TuRC)

Genes assigned to this bin (3):
- Sspon.07G0012670-1A
- Sspon.07G0012670-2B
- Sspon.07G0012670-3D
